Pathway: Pentose and glucuronate interconversions - Dokdonia sp. 4H-3-7-5
KEGG pathway kdi00040
Organism: Dokdonia sp. 4H-3-7-5 (Prokaryotes > Bacteria > Bacteroidota > Dokdonia)
The steps and any description are KEGG's general ones. This genome's genes are matched to them by orthology.
Class: Metabolism > Carbohydrate metabolism

Reactions:
  UDP-glucose <=> UDP-glucuronate. UDP-glucose + H2O + 2 NAD+ <=> UDP-glucuronate + 2 NADH + 2 H+ (R00286, EC 1.1.1.22). Catalysed by UDPglucose 6-dehydrogenase: Krodi_2783.
  2,5-Dioxopentanoate => 2-Oxoglutarate. 2,5-Dioxopentanoate + NADP+ + H2O <=> 2-Oxoglutarate + NADPH + H+ (R00264, EC 1.2.1.26). Catalysed by 2,5-dioxopentanoate dehydrogenase: Krodi_0884.
  4-Deoxy-L-threo-hex-4-enopyranuronate <=> 5-Dehydro-4-deoxy-D-glucuronate (R13196, EC 4.2.99.25). Catalysed by unsaturated pyranuronate lyase: Krodi_0314.
  D-Ribulose 5-phosphate <=> D-Xylulose 5-phosphate (R01529, EC 5.1.3.1). Catalysed by ribulose-phosphate 3-epimerase: Krodi_1909.
